superpathway of ammonia assimilation (plants)

Organism: Quercus suber
Source: CorkoakCyc enzyme list, placed on PMN pathways by enzyme name (computationally predicted pathway/genome database)

Identifier: PWY-3282
Synonyms: GS/GOGAT pathway
Pathway class: Ammonia Assimilation
Sub-pathways: ammonia assimilation cycle II; ammonia assimilation cycle I
Evidence in the reference record: curator inference

Summary (from the reference record of this pathway):
The primary nitrogen assimilation routes in photosynthetic eukaryotes and prokaryotes are nitrogen fixation, nitrate assimilation, and ammonia assimilation. Ammonia is liberated by photorespiration, protein and amino acid metabolism, and the breakdown of nitrogen transport compounds. The rate of ammonia generation during photorespiration is about 10 times the rate of nitrate assimilation. The ammonia released from photorespiration is immediately re-assimilated via the ammonia assimilation cycle. The net result of this cycle is the conversion of one molecule of ammonia to one molecule of glutamate at the expense of one ATP molecule. The pathway includes two steps catalyzed by glutamine synthetase (GS) and glutamate synthase (also known as glutamine oxoglutarate aminotansferase or GOGAT), and thus is often referred to as the GS/GOGAT pathway. Two types of GOGAT are known in photosynthetic organisms - NADH-dependent, and ferredoxin-dependent. NADH-GOGAT is found in the nucleus of vascular plants, fungi, and diatoms. The ferredoxin-dependent enzyme is only found in Cyanobacteria and photosynthetic eukaryotes. Plants possess both enzymes. An NADPH-dependent version of GOGAT is found in non-photosynthetic bacteria and archaea (see ammonia assimilation cycle III).

Reactions in order:
[ammonia assimilation cycle II]
1. ammonium + L-glutamate + ATP => H+ + L-glutamine + ADP + phosphate (EC 6.3.1.2; GLUTAMINESYN-RXN)
   enzyme: glutamine synthetase, encoded by LOC111990755, LOC112019764, LOC112021376, LOC112008081, LOC112008613, LOC111996328, LOC112010719, LOC112030529, LOC111997121, LOC112031318, LOC112012350
2. 2-oxoglutarate + L-glutamine + 2 reduced ferredoxin [iron-sulfur] cluster + 2 H+ => 2 L-glutamate + 2 oxidized ferredoxin [iron-sulfur] cluster (EC 1.4.7.1; GLUTAMATE-SYNTHASE-FERREDOXIN-RXN)
   enzyme: glutamate dehydrogenase (ferredoxin), encoded by LOC112004190
[L-glutamate biosynthesis IV]
3. L-glutamine + 2-oxoglutarate + NADH + H+ => 2 L-glutamate + NAD+ (EC 1.4.1.14; GLUTAMATE-SYNTHASE-NADH-RXN)
   enzyme: glutamate synthase, encoded by LOC112017959, LOC112018592, LOC111992047

Genes (15): LOC111990755, LOC112019764, LOC112021376, LOC112008081, LOC112008613, LOC111996328, LOC112010719, LOC112030529, LOC111997121, LOC112031318, LOC112012350, LOC112004190, LOC112017959, LOC112018592, LOC111992047
